A KEGG organism pathway
Organism: Pseudomonas lalucatii (Prokaryotes > Bacteria > other Gammaproteobacteria > Pseudomonas)
Derived from the reference map by orthology, which does not show that the pathway is active here.
Only part of this genome's gene assignments is listed here.

## Reactions
* Toluene => o-Cresol. Toluene + Oxygen + NADH + H+ <=> o-Cresol + NAD+ + H2O (R03560, EC 1.14.13.243). Catalysed by phenol/toluene 2-monooxygenase (NADH) P1/A1: I0D68_00695; phenol/toluene 2-monooxygenase (NADH) P2/A2: I0D68_00690; phenol/toluene 2-monooxygenase (NADH) P4/A4: I0D68_00680; phenol/toluene 2-monooxygenase (NADH) P5/A5: I0D68_00675.
* o-Cresol => 2,3-Dihydroxytoluene. o-Cresol + Oxygen + NADH + H+ <=> 2,3-Dihydroxytoluene + NAD+ + H2O (R03608, EC 1.14.13.243). Catalysed by phenol/toluene 2-monooxygenase (NADH) P1/A1: I0D68_00695; phenol/toluene 2-monooxygenase (NADH) P2/A2: I0D68_00690; phenol/toluene 2-monooxygenase (NADH) P4/A4: I0D68_00680; phenol/toluene 2-monooxygenase (NADH) P5/A5: I0D68_00675.
* 4-Methylcatechol => 3-Methyl-cis,cis-hexadienedioate. 4-Methylcatechol + Oxygen <=> 3-Methyl-cis,cis-hexadienedioate (R05299, EC 1.13.11.1). Catalysed by catechol 1,2-dioxygenase: catA (I0D68_03695), catA (I0D68_18575).
* 3-Methyl-cis,cis-hexadienedioate => 4-Methylmuconolactone. 4-Methylmuconolactone <=> 3-Methyl-cis,cis-hexadienedioate (R05300, EC 5.5.1.1). Catalysed by muconate cycloisomerase: I0D68_03685, I0D68_18565.
* 3-Methyl-cis,cis-hexadienedioate <=> 3-Methylmuconolactone (R09229, EC 5.5.1.1). Catalysed by muconate cycloisomerase: I0D68_03685, I0D68_18565.

The pathway described above: Toluene degradation - Pseudomonas lalucatii
KEGG pathway plau00623
Class: Metabolism > Xenobiotics biodegradation and metabolism
